# Chloroalkane and chloroalkene degradation - Sphingomonas panacis
KEGG pathway span00625
Organism: Sphingomonas panacis (Prokaryotes > Bacteria > Alphaproteobacteria > Sphingomonas)
Derived from the reference map by orthology, which does not show that the pathway is active here.
Class: Metabolism > Xenobiotics biodegradation and metabolism

Reactions:
- Chloroacetic acid => Glycolate. Chloroacetic acid + H2O <=> Glycolate + Hydrochloric acid (R05287, EC 3.8.1.2, 3.8.1.3). Catalysed by 2-haloacid dehalogenase: AWL63_11365; haloacetate dehalogenase: AWL63_23690.
- trans-3-Chloro-2-propene-1-ol => trans-3-Chloroallyl aldehyde. trans-3-Chloro-2-propene-1-ol + NAD+ <=> trans-3-Chloroallyl aldehyde + NADH + H+ (R05233, EC 1.1.1.1). Catalysed by S-(hydroxymethyl)glutathione dehydrogenase / alcohol dehydrogenase: AWL63_21985; alcohol dehydrogenase, propanol-preferring: AWL63_03300, AWL63_03400, AWL63_11005, AWL63_22970, AWL63_23065.
- cis-3-Chloro-2-propene-1-ol => cis-3-Chloroallyl aldehyde. cis-3-Chloro-2-propene-1-ol + NAD+ <=> cis-3-Chloroallyl aldehyde + NADH + H+ (R05234, EC 1.1.1.1). Catalysed by S-(hydroxymethyl)glutathione dehydrogenase / alcohol dehydrogenase: AWL63_21985; alcohol dehydrogenase, propanol-preferring: AWL63_03300, AWL63_03400, AWL63_11005, AWL63_22970, AWL63_23065.
